# Protein modification > phosphorylation > STE protein kinase superfamily > protein kinase (MAPKK)

Organism: Cenchrus purpureus
Source: MapMan bin assignment (PLAZA 5.0)

Genes assigned to this bin (35):
GWHGAORA060610, GWHGAORA036474, GWHGAORA025559, GWHGAORA053624, GWHGAORA043896, GWHGAORA017348, GWHGAORA053288, GWHGAORA032469, GWHGAORA039663, GWHGAORA018515, GWHGAORA002086, GWHGAORA008416, GWHGAORA043987, GWHGAORA039615, GWHGAORA061067, GWHGAORA002048, GWHGAORA004732, GWHGAORA017007, GWHGAORA017387, GWHGAORA064970, GWHGAORA025144, GWHGAORA051212, GWHGAORA043986, GWHGAORA026796, GWHGAORA060324,
GWHGAORA019383, GWHGAORA031778, GWHGAORA044647, GWHGAORA064968, GWHGAORA019385, GWHGAORA051232, GWHGAORA024886, GWHGAORA051210, GWHGAORA055131, GWHGAORA018517

Identifier: 18.4.2.1
Parent bin: Protein modification > phosphorylation > STE protein kinase superfamily
